Flagellar assembly - Cryobacterium sp. LW097
KEGG pathway cry02040
Organism: Cryobacterium sp. LW097 (Prokaryotes > Bacteria > Actinomycetota > Cryobacterium)
Derived from the reference map by orthology, which does not show that the pathway is active here.
Class: Cellular Processes > Cell motility

Genes
* fliE (B7495_07320): flagellar hook-basal body complex protein FliE [K02408]
* fliF (B7495_07325): flagellar M-ring protein FliF [K02409]
* fliG (B7495_07330): flagellar motor switch protein FliG [K02410]
* B7495_07335: flagellar assembly protein [K02411]
* B7495_07340: EscN/YscN/HrcN family type III secretion system ATPase [K02412; EC 7.4.2.8]
* B7495_07345: hypothetical protein [K02413]
* B7495_07425: hypothetical protein [K02416]
* fliN (B7495_07430): flagellar motor switch protein FliN [K02417]
* fliO (B7495_07435): flagellar biosynthetic protein FliO [K02418]
* fliP (B7495_07440): flagellar biosynthetic protein FliP [K02419]
* fliQ (B7495_07445): flagellar biosynthetic protein FliQ [K02420]
* B7495_07450: flagellar biosynthetic protein FliR [K02421]
* flhA (B7495_07460): EscV/YscV/HrcV family type III secretion system export apparatus protein [K02400]
* B7495_07455: type III secretion protein [K02401]
* B7495_07310: flagellar biosynthesis protein FlgB [K02387]
* B7495_07315: flagellar basal-body rod protein FlgC [K02388]
* B7495_07360: flagellar hook capping protein [K02389]
* B7495_07365: flagellar hook protein [K02390]
* B7495_07275: flagellar hook-associated protein FlgK [K02396]
* flgL (B7495_07270): flagellar hook-associated protein 3 [K02397]
* B7495_07290: flagellin [K02406]
* B7495_07295: flagellar hook-associated protein [K02407]
* fliS (B7495_07300): flagellar export chaperone FliS [K02422]
* B7495_07385: motility protein
* B7495_07390: hypothetical protein [K02557]
* B7495_12120: polar amino acid ABC transporter substrate-binding protein [K02424]
* B7495_01175: hypothetical protein [K03086]
* B7495_08340: RNA polymerase sigma factor [K03086]
* B7495_07285: flagellar biosynthesis protein FliA [K02405]
